# LOC103832836 targets (part 2 of 2)

Organism: Brassica rapa
Source: PlantRegMap

Genes with the motif in their promoter, continued:
LOC103851919, LOC103851924, LOC103851941, LOC103851942, LOC103851955, LOC103851959, LOC103852002, LOC103852005, LOC103852021, LOC103852023, LOC103852029, LOC103852031, LOC103852037, LOC103852050, LOC103852057, LOC103852058, LOC103852131, LOC103852153, LOC103852169, LOC103852210, LOC103852216, LOC103852218, LOC103852219, LOC103852228, LOC103852239,
LOC103852263, LOC103852298, LOC103852321, LOC103852325, LOC103852391, LOC103852396, LOC103852421, LOC103852436, LOC103852443, LOC103852450, LOC103852481, LOC103852493, LOC103852498, LOC103852503, LOC103852567, LOC103852570, LOC103852574, LOC103852577, LOC103852584, LOC103852588, LOC103852628, LOC103852633, LOC103852635, LOC103852644, LOC103852664,
LOC103852738, LOC103852739, LOC103852750, LOC103852772, LOC103852793, LOC103852802, LOC103852816, LOC103852821, LOC103852826, LOC103852839, LOC103852843, LOC103852853, LOC103852879, LOC103852882, LOC103852884, LOC103852924, LOC103852929, LOC103852937, LOC103852969, LOC103852983, LOC103853000, LOC103853003, LOC103853010, LOC103853013, LOC103853026,
LOC103853035, LOC103853050, LOC103853074, LOC103853109, LOC103853114, LOC103853126, LOC103853136, LOC103853141, LOC103853153, LOC103853163, LOC103853172, LOC103853218, LOC103853229, LOC103853253, LOC103853254, LOC103853264, LOC103853265, LOC103853278, LOC103853281, LOC103853284, LOC103853297, LOC103853313, LOC103853322, LOC103853335, LOC103853336,
LOC103853340, LOC103853374, LOC103853375, LOC103853381, LOC103853396, LOC103853400, LOC103853407, LOC103853436, LOC103853448, LOC103853464, LOC103853486, LOC103853494, LOC103853504, LOC103853520, LOC103853543, LOC103853554, LOC103853556, LOC103853562, LOC103853578, LOC103853579, LOC103853582, LOC103853586, LOC103853598, LOC103853603, LOC103853604,
LOC103853607, LOC103853615, LOC103853639, LOC103853645, LOC103853654, LOC103853684, LOC103853688, LOC103853713, LOC103853714, LOC103853730, LOC103853731, LOC103853732, LOC103853774, LOC103853788, LOC103853797, LOC103853813, LOC103853822, LOC103853840, LOC103853845, LOC103853853, LOC103853855, LOC103853861, LOC103853865, LOC103853881, LOC103853884,
LOC103853922, LOC103853927, LOC103853935, LOC103853953, LOC103853957, LOC103853992, LOC103854010, LOC103854012, LOC103854030, LOC103854037, LOC103854060, LOC103854082, LOC103854093, LOC103854112, LOC103854118, LOC103854128, LOC103854159, LOC103854161, LOC103854162, LOC103854229, LOC103854230, LOC103854280, LOC103854284, LOC103854287, LOC103854296,
LOC103854338, LOC103854358, LOC103854359, LOC103854368, LOC103854383, LOC103854393, LOC103854400, LOC103854405, LOC103854417, LOC103854421, LOC103854427, LOC103854442, LOC103854457, LOC103854472, LOC103854476, LOC103854483, LOC103854492, LOC103854541, LOC103854560, LOC103854566, LOC103854567, LOC103854576, LOC103854586, LOC103854617, LOC103854633,
LOC103854660, LOC103854661, LOC103854677, LOC103854754, LOC103854763, LOC103854788, LOC103854797, LOC103854820, LOC103854837, LOC103854878, LOC103854893, LOC103854896, LOC103854912, LOC103854940, LOC103854941, LOC103854953, LOC103855019, LOC103855035, LOC103855040, LOC103855042, LOC103855064, LOC103855093, LOC103855113, LOC103855120, LOC103855134,
LOC103855135, LOC103855136, LOC103855181, LOC103855200, LOC103855205, LOC103855209, LOC103855224, LOC103855239, LOC103855252, LOC103855254, LOC103855260, LOC103855274, LOC103855280, LOC103855312, LOC103855314, LOC103855329, LOC103855349, LOC103855355, LOC103855362, LOC103855364, LOC103855381, LOC103855385, LOC103855388, LOC103855390, LOC103855405,
LOC103855410, LOC103855414, LOC103855416, LOC103855431, LOC103855436, LOC103855439, LOC103855456, LOC103855482, LOC103855514, LOC103855517, LOC103855524, LOC103855537, LOC103855549, LOC103855550, LOC103855566, LOC103855567, LOC103855586, LOC103855594, LOC103855617, LOC103855618, LOC103855619, LOC103855620, LOC103855624, LOC103855625, LOC103855631,
LOC103855637, LOC103855643, LOC103855661, LOC103855675, LOC103855686, LOC103855695, LOC103855704, LOC103855717, LOC103855741, LOC103855747, LOC103855749, LOC103855761, LOC103855766, LOC103855780, LOC103855781, LOC103855798, LOC103855815, LOC103855817, LOC103855829, LOC103855835, LOC103855847, LOC103855915, LOC103855948, LOC103855950, LOC103855955,
LOC103855960, LOC103855983, LOC103855991, LOC103856014, LOC103856026, LOC103856033, LOC103856037, LOC103856051, LOC103856071, LOC103856089, LOC103856091, LOC103856095, LOC103856113, LOC103856139, LOC103856168, LOC103856221, LOC103856225, LOC103856230, LOC103856270, LOC103856272, LOC103856273, LOC103856292, LOC103856293, LOC103856310, LOC103856315,
LOC103856318, LOC103856320, LOC103856324, LOC103856325, LOC103856348, LOC103856370, LOC103856373, LOC103856376, LOC103856377, LOC103856395, LOC103856405, LOC103856410, LOC103856412, LOC103856419, LOC103856490, LOC103856497, LOC103856499, LOC103856516, LOC103856521, LOC103856532, LOC103856536, LOC103856544, LOC103856549, LOC103856556, LOC103856557,
LOC103856561, LOC103856570, LOC103856574, LOC103856589, LOC103856606, LOC103856607, LOC103856612, LOC103856649, LOC103856686, LOC103856705, LOC103856706, LOC103856715, LOC103856717, LOC103856720, LOC103856727, LOC103856729, LOC103856736, LOC103856744, LOC103856745, LOC103856764, LOC103856794, LOC103856810, LOC103856843, LOC103856855, LOC103856860,
LOC103856869, LOC103856881, LOC103856932, LOC103856946, LOC103856970, LOC103857026, LOC103857039, LOC103857041, LOC103857042, LOC103857045, LOC103857069, LOC103857070, LOC103857077, LOC103857103, LOC103857109, LOC103857110, LOC103857178, LOC103857197, LOC103857198, LOC103857203, LOC103857245, LOC103857249, LOC103857269, LOC103857271, LOC103857279,
LOC103857282, LOC103857288, LOC103857301, LOC103857309, LOC103857314, LOC103857321, LOC103857332, LOC103857333, LOC103857374, LOC103857393, LOC103857480, LOC103857527, LOC103857532, LOC103857560, LOC103857597, LOC103857604, LOC103857620, LOC103857629, LOC103857638, LOC103857646, LOC103857662, LOC103857682, LOC103857697, LOC103857712, LOC103857714,
LOC103857729, LOC103857750, LOC103857756, LOC103857774, LOC103857781, LOC103857787, LOC103857798, LOC103857820, LOC103857834, LOC103857840, LOC103857844, LOC103857847, LOC103857868, LOC103857882, LOC103857900, LOC103857906, LOC103857933, LOC103857955, LOC103857956, LOC103857957, LOC103857959, LOC103857983, LOC103857997, LOC103858001, LOC103858004,
LOC103858022, LOC103858028, LOC103858038, LOC103858055, LOC103858056, LOC103858065, LOC103858068, LOC103858071, LOC103858085, LOC103858102, LOC103858105, LOC103858109, LOC103858121, LOC103858137, LOC103858147, LOC103858150, LOC103858164, LOC103858191, LOC103858210, LOC103858214, LOC103858218, LOC103858240, LOC103858244, LOC103858251, LOC103858263,
LOC103858270, LOC103858273, LOC103858279, LOC103858281, LOC103858306, LOC103858330, LOC103858336, LOC103858343, LOC103858353, LOC103858359, LOC103858374, LOC103858391, LOC103858398, LOC103858440, LOC103858517, LOC103858524, LOC103858553, LOC103858562, LOC103858573, LOC103858576, LOC103858658, LOC103858704, LOC103858712, LOC103858730, LOC103858755,
LOC103858758, LOC103858763, LOC103858764, LOC103858765, LOC103858769, LOC103858773, LOC103858791, LOC103858796, LOC103858843, LOC103858855, LOC103858867, LOC103858875, LOC103858881, LOC103858904, LOC103858905, LOC103858911, LOC103858921, LOC103858937, LOC103858946, LOC103858949, LOC103858950, LOC103858954, LOC103858986, LOC103859008, LOC103859018,
LOC103859031, LOC103859036, LOC103859042, LOC103859048, LOC103859062, LOC103859087, LOC103859106, LOC103859107, LOC103859109, LOC103859118, LOC103859125, LOC103859126, LOC103859136, LOC103859172, LOC103859182, LOC103859191, LOC103859192, LOC103859196, LOC103859212, LOC103859217, LOC103859222, LOC103859223, LOC103859227, LOC103859229, LOC103859231,
LOC103859241, LOC103859283, LOC103859307, LOC103859308, LOC103859324, LOC103859331, LOC103859335, LOC103859344, LOC103859352, LOC103859354, LOC103859356, LOC103859368, LOC103859386, LOC103859390, LOC103859401, LOC103859402, LOC103859404, LOC103859413, LOC103859420, LOC103859458, LOC103859460, LOC103859466, LOC103859523, LOC103859528, LOC103859534,
LOC103859585, LOC103859608, LOC103859617, LOC103859624, LOC103859651, LOC103859661, LOC103859679, LOC103859680, LOC103859682, LOC103859701, LOC103859711, LOC103859726, LOC103859736, LOC103859753, LOC103859765, LOC103859786, LOC103859787, LOC103859844, LOC103859858, LOC103859905, LOC103859958, LOC103859969, LOC103859983, LOC103859986, LOC103860007,
LOC103860031, LOC103860037, LOC103860038, LOC103860103, LOC103860110, LOC103860117, LOC103860126, LOC103860127, LOC103860135, LOC103860150, LOC103860157, LOC103860159, LOC103860164, LOC103860165, LOC103860167, LOC103860187, LOC103860192, LOC103860205, LOC103860207, LOC103860304, LOC103860308, LOC103860317, LOC103860318, LOC103860324, LOC103860325,
LOC103860333, LOC103860366, LOC103860382, LOC103860397, LOC103860414, LOC103860443, LOC103860451, LOC103860458, LOC103860484, LOC103860524, LOC103860536, LOC103860567, LOC103860586, LOC103860590, LOC103860602, LOC103860603, LOC103860672, LOC103860675, LOC103860692, LOC103860706, LOC103860707, LOC103860712, LOC103860743, LOC103860786, LOC103860799,
LOC103860801, LOC103860826, LOC103860829, LOC103860845, LOC103860891, LOC103860892, LOC103860899, LOC103860926, LOC103860929, LOC103860946, LOC103860950, LOC103860969, LOC103860972, LOC103861049, LOC103861093, LOC103861099, LOC103861137, LOC103861139, LOC103861142, LOC103861173, LOC103861178, LOC103861200, LOC103861233, LOC103861246, LOC103861247,
LOC103861253, LOC103861261, LOC103861284, LOC103861286, LOC103861289, LOC103861300, LOC103861309, LOC103861314, LOC103861318, LOC103861320, LOC103861343, LOC103861436, LOC103861453, LOC103861473, LOC103861510, LOC103861521, LOC103861527, LOC103861574, LOC103861575, LOC103861607, LOC103861618, LOC103861636, LOC103861650, LOC103861665, LOC103861684,
LOC103861687, LOC103861695, LOC103861714, LOC103861722, LOC103861733, LOC103861743, LOC103861744, LOC103861746, LOC103861766, LOC103861772, LOC103861781, LOC103861794, LOC103861799, LOC103861801, LOC103861802, LOC103861804, LOC103861815, LOC103861831, LOC103861855, LOC103861859, LOC103861870, LOC103861876, LOC103861881, LOC103861891, LOC103861894,
LOC103861904, LOC103861911, LOC103861912, LOC103861913, LOC103861915, LOC103861922, LOC103861923, LOC103861929, LOC103861939, LOC103861959, LOC103862030, LOC103862038, LOC103862067, LOC103862079, LOC103862085, LOC103862099, LOC103862102, LOC103862105, LOC103862113, LOC103862126, LOC103862144, LOC103862147, LOC103862154, LOC103862169, LOC103862173,
LOC103862197, LOC103862208, LOC103862217, LOC103862220, LOC103862224, LOC103862237, LOC103862241, LOC103862248, LOC103862281, LOC103862285, LOC103862298, LOC103862299, LOC103862316, LOC103862318, LOC103862321, LOC103862323, LOC103862345, LOC103862364, LOC103862366, LOC103862377, LOC103862389, LOC103862429, LOC103862430, LOC103862458, LOC103862472,
LOC103862482, LOC103862503, LOC103862507, LOC103862561, LOC103862583, LOC103862588, LOC103862593, LOC103862618, LOC103862626, LOC103862673, LOC103862683, LOC103862685, LOC103862686, LOC103862691, LOC103862701, LOC103862717, LOC103862718, LOC103862719, LOC103862727, LOC103862728, LOC103862742, LOC103862790, LOC103862798, LOC103862800, LOC103862820,
LOC103862832, LOC103862842, LOC103862853, LOC103862854, LOC103862862, LOC103862876, LOC103862892, LOC103862905, LOC103862909, LOC103862911, LOC103862931, LOC103862955, LOC103862964, LOC103863006, LOC103863020, LOC103863032, LOC103863033, LOC103863086, LOC103863106, LOC103863112, LOC103863114, LOC103863115, LOC103863152, LOC103863160, LOC103863162,
LOC103863164, LOC103863171, LOC103863198, LOC103863241, LOC103863279, LOC103863298, LOC103863313, LOC103863341, LOC103863348, LOC103863352, LOC103863394, LOC103863405, LOC103863433, LOC103863472, LOC103863498, LOC103863501, LOC103863548, LOC103863570, LOC103863638, LOC103863643, LOC103863654, LOC103863658, LOC103863666, LOC103863682, LOC103863747,
LOC103863750, LOC103863764, LOC103863789, LOC103863809, LOC103863852, LOC103863853, LOC103863854, LOC103863856, LOC103863870, LOC103863892, LOC103863893, LOC103863898, LOC103863925, LOC103863928, LOC103863943, LOC103863972, LOC103864013, LOC103864019, LOC103864050, LOC103864055, LOC103864073, LOC103864075, LOC103864085, LOC103864092, LOC103864093,
LOC103864106, LOC103864119, LOC103864139, LOC103864150, LOC103864162, LOC103864177, LOC103864187, LOC103864209, LOC103864251, LOC103864258, LOC103864263, LOC103864291, LOC103864295, LOC103864311, LOC103864343, LOC103864373, LOC103864411, LOC103864415, LOC103864426, LOC103864434, LOC103864444, LOC103864468, LOC103864495, LOC103864501, LOC103864537,
LOC103864582, LOC103864587, LOC103864595, LOC103864611, LOC103864619, LOC103864625, LOC103864626, LOC103864639, LOC103864647, LOC103864657, LOC103864666, LOC103864677, LOC103864691, LOC103864698, LOC103864712, LOC103864720, LOC103864736, LOC103864771, LOC103864777, LOC103864785, LOC103864799, LOC103864814, LOC103864830, LOC103864874, LOC103864930,
LOC103864959, LOC103865001, LOC103865012, LOC103865013, LOC103865027, LOC103865031, LOC103865033, LOC103865036, LOC103865058, LOC103865072, LOC103865081, LOC103865083, LOC103865088, LOC103865118, LOC103865121, LOC103865137, LOC103865162, LOC103865169, LOC103865194, LOC103865214, LOC103865215, LOC103865219, LOC103865241, LOC103865246, LOC103865247,
LOC103865258, LOC103865302, LOC103865310, LOC103865348, LOC103865357, LOC103865364, LOC103865389, LOC103865394, LOC103865403, LOC103865405, LOC103865419, LOC103865429, LOC103865452, LOC103865453, LOC103865469, LOC103865477, LOC103865484, LOC103865489, LOC103865513, LOC103865520, LOC103865543, LOC103865589, LOC103865606, LOC103865619, LOC103865621,
LOC103865624, LOC103865643, LOC103865677, LOC103865678, LOC103865681, LOC103865683, LOC103865688, LOC103865689, LOC103865725, LOC103865730, LOC103865735, LOC103865740, LOC103865758, LOC103865765, LOC103865788, LOC103865806, LOC103865825, LOC103865826, LOC103865855, LOC103865867, LOC103865870, LOC103865885, LOC103865904, LOC103865914, LOC103865962,
LOC103865964, LOC103865968, LOC103865980, LOC103865983, LOC103865984, LOC103866002, LOC103866003, LOC103866007, LOC103866009, LOC103866019, LOC103866024, LOC103866025, LOC103866033, LOC103866042, LOC103866068, LOC103866070, LOC103866087, LOC103866104, LOC103866106, LOC103866125, LOC103866176, LOC103866190, LOC103866200, LOC103866222, LOC103866225,
LOC103866237, LOC103866244, LOC103866254, LOC103866266, LOC103866282, LOC103866284, LOC103866310, LOC103866321, LOC103866329, LOC103866340, LOC103866345, LOC103866353, LOC103866354, LOC103866356, LOC103866357, LOC103866362, LOC103866388, LOC103866390, LOC103866393, LOC103866420, LOC103866423, LOC103866451, LOC103866468, LOC103866478, LOC103866490,
LOC103866503, LOC103866504, LOC103866505, LOC103866523, LOC103866550, LOC103866557, LOC103866559, LOC103866594, LOC103866603, LOC103866667, LOC103866683, LOC103866684, LOC103866686, LOC103866689, LOC103866703, LOC103866707, LOC103866709, LOC103866711, LOC103866712, LOC103866738, LOC103866740, LOC103866757, LOC103866759, LOC103866761, LOC103866792,
LOC103866795, LOC103866815, LOC103866863, LOC103866878, LOC103866879, LOC103866880, LOC103866883, LOC103866902, LOC103866948, LOC103866950, LOC103866951, LOC103866968, LOC103866975, LOC103866979, LOC103866993, LOC103866998, LOC103867000, LOC103867016, LOC103867018, LOC103867021, LOC103867023, LOC103867032, LOC103867042, LOC103867053, LOC103867064,
LOC103867073, LOC103867099, LOC103867100, LOC103867103, LOC103867109, LOC103867114, LOC103867190, LOC103867191, LOC103867192, LOC103867200, LOC103867214, LOC103867242, LOC103867254, LOC103867255, LOC103867261, LOC103867283, LOC103867308, LOC103867310, LOC103867321, LOC103867351, LOC103867358, LOC103867363, LOC103867375, LOC103867391, LOC103867418,
LOC103867437, LOC103867441, LOC103867473, LOC103867506, LOC103867521, LOC103867524, LOC103867552, LOC103867563, LOC103867578, LOC103867591, LOC103867593, LOC103867599, LOC103867628, LOC103867635, LOC103867648, LOC103867660, LOC103867677, LOC103867685, LOC103867692, LOC103867710, LOC103867726, LOC103867751, LOC103867761, LOC103867782, LOC103867786,
LOC103867804, LOC103867810, LOC103867812, LOC103867822, LOC103867841, LOC103867856, LOC103867861, LOC103867863, LOC103867873, LOC103867877, LOC103867884, LOC103867889, LOC103867904, LOC103867909, LOC103867914, LOC103867920, LOC103867941, LOC103867948, LOC103867954, LOC103867959, LOC103867968, LOC103868061, LOC103868090, LOC103868098, LOC103868099,
LOC103868111, LOC103868113, LOC103868130, LOC103868174, LOC103868192, LOC103868194, LOC103868202, LOC103868225, LOC103868259, LOC103868288, LOC103868306, LOC103868329, LOC103868335, LOC103868345, LOC103868355, LOC103868363, LOC103868365, LOC103868371, LOC103868381, LOC103868390, LOC103868405, LOC103868411, LOC103868438, LOC103868460, LOC103868471,
LOC103868491, LOC103868495, LOC103868524, LOC103868597, LOC103868606, LOC103868612, LOC103868615, LOC103868623, LOC103868661, LOC103868669, LOC103868706, LOC103868731, LOC103868737, LOC103868758, LOC103868765, LOC103868766, LOC103868769, LOC103868784, LOC103868791, LOC103868805, LOC103868820, LOC103868828, LOC103868843, LOC103868866, LOC103868877,
LOC103868884, LOC103868890, LOC103868899, LOC103868933, LOC103868942, LOC103868961, LOC103868980, LOC103868988, LOC103869004, LOC103869009, LOC103869024, LOC103869025, LOC103869040, LOC103869042, LOC103869062, LOC103869067, LOC103869068, LOC103869074, LOC103869093, LOC103869119, LOC103869120, LOC103869128, LOC103869138, LOC103869145, LOC103869148,
LOC103869159, LOC103869184, LOC103869193, LOC103869234, LOC103869255, LOC103869268, LOC103869284, LOC103869293, LOC103869326, LOC103869335, LOC103869366, LOC103869376, LOC103869378, LOC103869386, LOC103869396, LOC103869412, LOC103869422, LOC103869427, LOC103869435, LOC103869494, LOC103869502, LOC103869514, LOC103869520, LOC103869535, LOC103869572,
LOC103869579, LOC103869586, LOC103869591, LOC103869631, LOC103869633, LOC103869635, LOC103869655, LOC103869692, LOC103869740, LOC103869752, LOC103869758, LOC103869773, LOC103869775, LOC103869803, LOC103869816, LOC103869838, LOC103869894, LOC103869902, LOC103869907, LOC103869934, LOC103869953, LOC103869979, LOC103869987, LOC103869990, LOC103869992,
LOC103869999, LOC103870004, LOC103870016, LOC103870017, LOC103870043, LOC103870048, LOC103870065, LOC103870072, LOC103870078, LOC103870084, LOC103870094, LOC103870098, LOC103870102, LOC103870107, LOC103870118, LOC103870137, LOC103870138, LOC103870154, LOC103870157, LOC103870202, LOC103870208, LOC103870236, LOC103870251, LOC103870265, LOC103870294,
LOC103870312, LOC103870314, LOC103870330, LOC103870332, LOC103870335, LOC103870351, LOC103870358, LOC103870376, LOC103870388, LOC103870389, LOC103870404, LOC103870405, LOC103870412, LOC103870415, LOC103870425, LOC103870427, LOC103870444, LOC103870456, LOC103870515, LOC103870518, LOC103870520, LOC103870527, LOC103870530, LOC103870533, LOC103870543,
LOC103870544, LOC103870552, LOC103870553, LOC103870569, LOC103870585, LOC103870586, LOC103870589, LOC103870603, LOC103870604, LOC103870608, LOC103870609, LOC103870613, LOC103870627, LOC103870637, LOC103870654, LOC103870665, LOC103870686, LOC103870697, LOC103870712, LOC103870741, LOC103870746, LOC103870757, LOC103870761, LOC103870771, LOC103870779,
LOC103870787, LOC103870790, LOC103870833, LOC103870839, LOC103870844, LOC103870873, LOC103870883, LOC103870898, LOC103870921, LOC103870927, LOC103870929, LOC103870940, LOC103870946, LOC103870965, LOC103870986, LOC103870996, LOC103871024, LOC103871078, LOC103871082, LOC103871095, LOC103871109, LOC103871113, LOC103871129, LOC103871131, LOC103871153,
LOC103871181, LOC103871189, LOC103871211, LOC103871212, LOC103871219, LOC103871230, LOC103871245, LOC103871272, LOC103871277, LOC103871285, LOC103871292, LOC103871306, LOC103871335, LOC103871345, LOC103871350, LOC103871351, LOC103871364, LOC103871377, LOC103871378, LOC103871396, LOC103871466, LOC103871529, LOC103871530, LOC103871544, LOC103871552,
LOC103871554, LOC103871556, LOC103871576, LOC103871587, LOC103871592, LOC103871593, LOC103871623, LOC103871639, LOC103871657, LOC103871659, LOC103871679, LOC103871683, LOC103871687, LOC103871711, LOC103871736, LOC103871757, LOC103871763, LOC103871765, LOC103871788, LOC103871790, LOC103871792, LOC103871805, LOC103871816, LOC103871819, LOC103871847,
LOC103871885, LOC103871886, LOC103871889, LOC103871904, LOC103871917, LOC103871919, LOC103871938, LOC103871950, LOC103871958, LOC103871986, LOC103871994, LOC103871996, LOC103871998, LOC103872031, LOC103872059, LOC103872060, LOC103872061, LOC103872084, LOC103872105, LOC103872106, LOC103872121, LOC103872127, LOC103872131, LOC103872139, LOC103872144,
LOC103872145, LOC103872172, LOC103872190, LOC103872202, LOC103872219, LOC103872242, LOC103872264, LOC103872282, LOC103872285, LOC103872334, LOC103872339, LOC103872360, LOC103872370, LOC103872379, LOC103872381, LOC103872429, LOC103872454, LOC103872470, LOC103872494, LOC103872499, LOC103872521, LOC103872526, LOC103872546, LOC103872565, LOC103872572,
LOC103872574, LOC103872588, LOC103872625, LOC103872627, LOC103872646, LOC103872648, LOC103872694, LOC103872703, LOC103872734, LOC103872740, LOC103872760, LOC103872763, LOC103872774, LOC103872788, LOC103872804, LOC103872806, LOC103872822, LOC103872823, LOC103872828, LOC103872837, LOC103872852, LOC103872865, LOC103872866, LOC103872875, LOC103872876,
LOC103872882, LOC103872899, LOC103872944, LOC103872962, LOC103872968, LOC103872996, LOC103872998, LOC103873006, LOC103873016, LOC103873037, LOC103873050, LOC103873065, LOC103873067, LOC103873068, LOC103873086, LOC103873106, LOC103873110, LOC103873116, LOC103873122, LOC103873124, LOC103873136, LOC103873159, LOC103873203, LOC103873207, LOC103873211,
LOC103873224, LOC103873243, LOC103873248, LOC103873253, LOC103873259, LOC103873328, LOC103873335, LOC103873368, LOC103873377, LOC103873398, LOC103873428, LOC103873441, LOC103873452, LOC103873453, LOC103873462, LOC103873463, LOC103873465, LOC103873475, LOC103873481, LOC103873511, LOC103873526, LOC103873534, LOC103873536, LOC103873540, LOC103873548,
LOC103873590, LOC103873595, LOC103873605, LOC103873610, LOC103873653, LOC103873665, LOC103873671, LOC103873674, LOC103873683, LOC103873691, LOC103873700, LOC103873708, LOC103873714, LOC103873726, LOC103873743, LOC103873747, LOC103873751, LOC103873761, LOC103873764, LOC103873778, LOC103873782, LOC103873790, LOC103873795, LOC103873829, LOC103873834,
LOC103873835, LOC103873893, LOC103873898, LOC103873899, LOC103873909, LOC103873915, LOC103873919, LOC103873959, LOC103873963, LOC103873990, LOC103873991, LOC103873995, LOC103874005, LOC103874006, LOC103874012, LOC103874013, LOC103874014, LOC103874032, LOC103874036, LOC103874047, LOC103874077, LOC103874083, LOC103874095, LOC103874122, LOC103874138,
LOC103874139, LOC103874147, LOC103874153, LOC103874158, LOC103874169, LOC103874208, LOC103874223, LOC103874236, LOC103874279, LOC103874284, LOC103874287, LOC103874292, LOC103874324, LOC103874335, LOC103874350, LOC103874351, LOC103874353, LOC103874354, LOC103874355, LOC103874356, LOC103874445, LOC103874455, LOC103874482, LOC103874495, LOC103874510,
LOC103874559, LOC103874579, LOC103874600, LOC103874603, LOC103874628, LOC103874630, LOC103874631, LOC103874640, LOC103874641, LOC103874653, LOC103874670, LOC103874673, LOC103874688, LOC103874695, LOC103874721, LOC103874762, LOC103874794, LOC103874799, LOC103874819, LOC103874826, LOC103874844, LOC103874876, LOC103874888, LOC103874891, LOC103874907,
LOC103874909, LOC103874928, LOC103874976, LOC103874984, LOC103875015, LOC103875016, LOC103875020, LOC103875032, LOC103875062, LOC103875082, LOC103875094, LOC103875097, LOC103875098, LOC103875109, LOC103875120, LOC103875140, LOC103875142, LOC103875147, LOC103875212, LOC103875229, LOC103875259, LOC103875279, LOC103875282, LOC103875283, LOC103875290,
LOC103875291, LOC103875311, LOC103875327, LOC103875401, LOC103875404, LOC103875428, MIR167A, MIR167B, MIR2111B, TRNAA-AGC, TRNAA-CGC, TRNAA-UGC, TRNAC-GCA, TRNAD-GUC, TRNAE-CUC, TRNAE-UUC, TRNAF-GAA, TRNAG-CCC, TRNAG-GCC, TRNAG-UCC, TRNAH-GUG, TRNAI-AAU, TRNAK-CUU, TRNAK-UUU, TRNAL-AAG,
TRNAL-UAG, TRNAM-CAU, TRNAN-GUU, TRNAP-AGG, TRNAP-CGG, TRNAP-UGG, TRNAQ-CUG, TRNAQ-UUG, TRNAR-ACG, TRNAR-CCU, TRNAS-AGA, TRNAS-CGA, TRNAS-GCU, TRNAS-UGA, TRNAT-AGU, TRNAT-UGU, TRNAV-AAC, TRNAV-CAC, TRNAV-UAC, TRNAW-CCA, TRNAY-GUA
